Organism: Coprothermobacter proteolyticus DSM 5265, genome GCF_000020945.1 (Other_Bacteria); 4 of 7 orthologous groups of one pathway present.

- PncA, Ureidoacrylate amidohydrolase (COG1335; EC 3.5.1.110): COPRO5265_RS01800 (WP_012544363.1, 193 aa)
- RidA, Enamine deaminase RidA (COG0251; EC 3.5.99.10): COPRO5265_RS05565 (WP_143708114.1, 124 aa)
- NfnB, Malonic semialdehyde reductase (COG0778; EC 1.1.1.298): COPRO5265_RS01750 (WP_234397874.1, 176 aa), COPRO5265_RS01760 (WP_012543514.1, 217 aa)
- RutF, NADH-flavin reductase (COG1853; EC 1.5.1.42): COPRO5265_RS01790 (WP_012543758.1, 165 aa)
Not found in this genome: SsuD (COG2141), YdfG (COG4221), UraA (COG2233)

Pathway or system: Pyrimidine degradation.
